Organism: Anaerocolumna xylanovorans DSM 12503. Proteins placed by automatic annotation (unreviewed entries).

Sub-pathway: AMP from ADP
Step 1 of 1: adenylate kinase (EC 2.7.4.3). Genes: adk (SAMN02745217_01899, A0A1M7Y7C2)
  AMP + ATP = 2 ADP [RHEA:12973]

Sub-pathway: AMP from adenine
Step 1 of 1: adenine phosphoribosyltransferase (EC 2.4.2.7). Genes: apt (SAMN02745217_02852, A0A1M7YDL3)
  AMP + diphosphate = 5-phospho-alpha-D-ribose 1-diphosphate + adenine [RHEA:16609]

Pathway: AMP biosynthesis via salvage pathway (purine metabolism) in Anaerocolumna xylanovorans DSM 12503.
